L-valine biosynthesis in Desulfurobacterium thermolithotrophum DSM 11699

Class: Amino-acid biosynthesis. Proteins placed by automatic annotation (unreviewed entries).

Sub-pathway: L-valine from pyruvate
Step 1 of 4: acetolactate synthase (EC 2.2.1.6). Genes: Dester_0608 (F0S337), Dester_0609 (F0S338)
  2 pyruvate + H(+) = (2S)-2-acetolactate + CO2 [RHEA:25249]
Step 2 of 4: ketol-acid reductoisomerase (NADP(+)) (EC 1.1.1.86); ketol-acid reductoisomerase [NAD(P)(+)] (EC 1.1.1.383). Genes: ilvC (Dester_0607, F0S336)
  (2R)-2,3-dihydroxy-3-methylbutanoate + NADP(+) = (2S)-2-acetolactate + NADPH + H(+) [RHEA:22068]
  (2R,3R)-2,3-dihydroxy-3-methylpentanoate + NADP(+) = (S)-2-ethyl-2-hydroxy-3-oxobutanoate + NADPH + H(+) [RHEA:13493]
Step 3 of 4: dihydroxy-acid dehydratase (EC 4.2.1.9). Genes: ilvD (Dester_0777, F0S3J6)
  (2R,3R)-2,3-dihydroxy-3-methylpentanoate = (S)-3-methyl-2-oxopentanoate + H2O [RHEA:27694]
  (2R)-2,3-dihydroxy-3-methylbutanoate = 3-methyl-2-oxobutanoate + H2O [RHEA:24809]
Step 4 of 4: branched-chain-amino-acid transaminase (EC 2.6.1.42). Genes: ilvE (Dester_1304, F0S161)
  L-valine + 2-oxoglutarate = 3-methyl-2-oxobutanoate + L-glutamate [RHEA:24813]
  L-leucine + 2-oxoglutarate = 4-methyl-2-oxopentanoate + L-glutamate [RHEA:18321]
  L-isoleucine + 2-oxoglutarate = (S)-3-methyl-2-oxopentanoate + L-glutamate [RHEA:24801]
